Biotin metabolism in Bacteroides dorei (metagenomic species pangenome msp_0035)
Subsystem of Gut microbiome atlas model msp_0035, a genome-scale metabolic model of Bacteroides dorei (metagenomic species pangenome msp_0035). It holds 4 reactions.
The model file names no subsystems; reactions are grouped by the subsystem or pathway that their identifiers have in BiGG, VMH, KEGG or MetaCyc, so a group may be only a fragment of its pathway.

1. Biotin:CoA ligase (AMP-forming) (rxn00792), EC 6.2.1.11, 6.3.4.9, 6.3.4.10, 6.3.4.11, 6.3.4.15
   PPi + Biotinyl-5-AMP → ATP + H+ + BIOT  (cytosol)

2. 6-Carboxyhexanoyl-CoA:L-alanine C-carboxyhexanoyltransferase (rxn02297), EC 2.3.1.47
   L-Alanine + H+ + Pimeloyl-CoA → CoA + CO2 + 8-Amino-7-oxononanoate  (cytosol)

3. S-Adenosyl-L-methionine:8-amino-7-oxononanoate aminotransferase (rxn02312), EC 2.6.1.62
   7-8-Diaminononanoate + S-Adenosyl-4-methylthio-2-oxobutanoate → S-Adenosyl-L-methionine + 8-Amino-7-oxononanoate  (cytosol)

4. Biotinyl-5'-AMP:apo-[carboxylase] ligase (AMP-forming) (rxn06864), EC 6.3.4.9, 6.3.4.10, 6.3.4.11, 6.3.4.15
   Biotinyl-5-AMP + Apo-[carboxylase] → AMP + Holo-[carboxylase]  (cytosol)